# Nucleotide metabolism > pyrimidines > catabolism > pseudouridine catabolic pathway

Organism: Fragaria vesca
Source: MapMan bin assignment (PLAZA 5.0)

Nucleotide metabolism > pyrimidines > catabolism > pseudouridine catabolic pathway > pseudouridine kinase (PUKI) (1):
- FvH4_2g08380

Nucleotide metabolism > pyrimidines > catabolism > pseudouridine catabolic pathway > pseudouridine monophosphate glycosylase (PUMY) (1):
FvH4_3g28170

Identifier: 6.2.4.7
Parent bin: Nucleotide metabolism > pyrimidines > catabolism
Child terms with annotated genes: Nucleotide metabolism > pyrimidines > catabolism > pseudouridine catabolic pathway > pseudouridine kinase (PUKI) (1); Nucleotide metabolism > pyrimidines > catabolism > pseudouridine catabolic pathway > pseudouridine monophosphate glycosylase (PUMY) (1)
